Organism: Sinomonas atrocyanea. Proteins placed by automatic annotation (unreviewed entries).

Sub-pathway: L-threonine from L-aspartate
Step 1 of 5: aspartate kinase (EC 2.7.2.4). Genes: SA2016_0520 (A0A126ZXT4)
  L-aspartate + ATP = 4-phospho-L-aspartate + ADP [RHEA:23776]
Step 2 of 5: aspartate-semialdehyde dehydrogenase (EC 1.2.1.11). Genes: SA2016_3076 (A0A127A4C1)
  L-aspartate 4-semialdehyde + phosphate + NADP(+) = 4-phospho-L-aspartate + NADPH + H(+) [RHEA:24284]
Step 3 of 5: homoserine dehydrogenase (EC 1.1.1.3). Genes: SA2016_0166 (A0A126ZV79), SA2016_2549 (A0A127A204)
  L-homoserine + NAD(+) = L-aspartate 4-semialdehyde + NADH + H(+) [RHEA:15757]
  L-homoserine + NADP(+) = L-aspartate 4-semialdehyde + NADPH + H(+) [RHEA:15761]
Step 4 of 5: homoserine kinase (EC 2.7.1.39). Genes: thrB (SA2016_2547, A0A127A3K5)
  L-homoserine + ATP = O-phospho-L-homoserine + ADP + H(+) [RHEA:13985]
Step 5 of 5: threonine synthase (EC 4.2.3.1). Genes: SA2016_2548 (A0A127A279)
  O-phospho-L-homoserine + H2O = L-threonine + phosphate [RHEA:10840]

Pathway: L-threonine biosynthesis (amino-acid biosynthesis) in Sinomonas atrocyanea.
